Protoheme biosynthesis in Nocardioides psychrotolerans

Class: Porphyrin-containing compound metabolism. Proteins placed by automatic annotation (unreviewed entries).

Member: coproporphyrinogen III oxidase (coproporphyrin-forming) (EC 1.3.3.15). Genes: SAMN05216561_10757 (A0A1I3H6M9)
  coproporphyrinogen III + 3 O2 = coproporphyrin III + 3 H2O2 [RHEA:43436]
Member: coproporphyrin ferrochelatase (EC 4.99.1.9). Genes: cpfC (SAMN05216561_105123, A0A1I3FRV2)
  Fe-coproporphyrin III + 2 H(+) = coproporphyrin III + Fe(2+) [RHEA:49572]
